A KEGG organism pathway
Organism: Thioalkalivibrio sulfidiphilus (Prokaryotes > Bacteria > other Gammaproteobacteria > Thioalkalivibrio)
Derived from the reference map by orthology, which does not show that the pathway is active here.

Reaction sequence 1:
1. Pyruvate => (S)-2-Acetolactate. (S)-2-Acetolactate + CO2 <=> 2 Pyruvate (R00226, EC 2.2.1.6). Catalysed by acetolactate synthase I/II/III large subunit: Tgr7_2158; acetolactate synthase I/III small subunit: Tgr7_2157.
2. (S)-2-Acetolactate <=> 3-Hydroxy-3-methyl-2-oxobutanoic acid (R05071, EC 1.1.1.86). Catalysed by ketol-acid reductoisomerase: Tgr7_2156.
3. 3-Hydroxy-3-methyl-2-oxobutanoic acid <=> (R)-2,3-Dihydroxy-3-methylbutanoate. (R)-2,3-Dihydroxy-3-methylbutanoate + NADP+ <=> 3-Hydroxy-3-methyl-2-oxobutanoic acid + NADPH + H+ (R04440, EC 1.1.1.86). Catalysed by ketol-acid reductoisomerase: Tgr7_2156.
Alternative to steps 2-3: (S)-2-Acetolactate => (R)-2,3-Dihydroxy-3-methylbutanoate. (R)-2,3-Dihydroxy-3-methylbutanoate + NADP+ <=> (S)-2-Acetolactate + NADPH + H+ (R04439, EC 1.1.1.86). Catalysed by ketol-acid reductoisomerase: Tgr7_2156.
4. (R)-2,3-Dihydroxy-3-methylbutanoate => 3-Methyl-2-oxobutanoic acid. (R)-2,3-Dihydroxy-3-methylbutanoate <=> 3-Methyl-2-oxobutanoic acid + H2O (R04441, EC 4.2.1.9). Catalysed by dihydroxy-acid dehydratase: Tgr7_0578.
5. 3-Methyl-2-oxobutanoic acid => L-Valine. L-Valine + 2-Oxoglutarate <=> 3-Methyl-2-oxobutanoic acid + L-Glutamate (R01214, EC 2.6.1.42). Catalysed by branched-chain amino acid aminotransferase: Tgr7_0464.
6. New starting compound: 2-Oxobutanoate => (S)-2-Aceto-2-hydroxybutanoate. Pyruvate + 2-Oxobutanoate <=> (S)-2-Aceto-2-hydroxybutanoate + CO2 (R08648, EC 2.2.1.6). Catalysed by acetolactate synthase I/II/III large subunit: Tgr7_2158; acetolactate synthase I/III small subunit: Tgr7_2157.
7. (S)-2-Aceto-2-hydroxybutanoate <=> (R)-3-Hydroxy-3-methyl-2-oxopentanoate (R05069, EC 1.1.1.86). Catalysed by ketol-acid reductoisomerase: Tgr7_2156.
8. (R)-3-Hydroxy-3-methyl-2-oxopentanoate <=> (R)-2,3-Dihydroxy-3-methylpentanoate. (R)-2,3-Dihydroxy-3-methylpentanoate + NADP+ <=> (R)-3-Hydroxy-3-methyl-2-oxopentanoate + NADPH + H+ (R05068, EC 1.1.1.86). Catalysed by ketol-acid reductoisomerase: Tgr7_2156.
9. (R)-2,3-Dihydroxy-3-methylpentanoate => (S)-3-Methyl-2-oxopentanoic acid. (R)-2,3-Dihydroxy-3-methylpentanoate <=> (S)-3-Methyl-2-oxopentanoic acid + H2O (R05070, EC 4.2.1.9). Catalysed by dihydroxy-acid dehydratase: Tgr7_0578.
10. (S)-3-Methyl-2-oxopentanoic acid => L-Isoleucine. L-Isoleucine + 2-Oxoglutarate <=> (S)-3-Methyl-2-oxopentanoic acid + L-Glutamate (R02199, EC 2.6.1.42). Catalysed by branched-chain amino acid aminotransferase: Tgr7_0464.

Reaction sequence 2:
1. 3-Methyl-2-oxobutanoic acid + Acetyl-CoA => alpha-Isopropylmalate. alpha-Isopropylmalate + CoA <=> Acetyl-CoA + 3-Methyl-2-oxobutanoic acid + H2O (R01213, EC 2.3.3.13). Catalysed by 2-isopropylmalate synthase: Tgr7_2153.
2. alpha-Isopropylmalate <=> (2R,3S)-3-Isopropylmalate. alpha-Isopropylmalate <=> 2-Isopropylmaleate + H2O (R03968, EC 4.2.1.33). Catalysed by 3-isopropylmalate/(R)-2-methylmalate dehydratase large subunit: Tgr7_1245; 3-isopropylmalate/(R)-2-methylmalate dehydratase small subunit: Tgr7_1246. Then: (2R,3S)-3-Isopropylmalate <=> 2-Isopropylmaleate + H2O (R04001, EC 4.2.1.33). Catalysed by 3-isopropylmalate/(R)-2-methylmalate dehydratase large subunit: Tgr7_1245; 3-isopropylmalate/(R)-2-methylmalate dehydratase small subunit: Tgr7_1246.
3. (2R,3S)-3-Isopropylmalate => 4-Methyl-2-oxopentanoate. (2R,3S)-3-Isopropylmalate + NAD+ <=> (2S)-2-Isopropyl-3-oxosuccinate + NADH + H+ (R04426, EC 1.1.1.85). Catalysed by 3-isopropylmalate dehydrogenase: Tgr7_1247. Then: 4-Methyl-2-oxopentanoate + CO2 <=> (2S)-2-Isopropyl-3-oxosuccinate (R01652). Non-enzymatic.

Reaction sequence 3 (genes listed for only part of it):
1. Pyruvate => (R)-2-Methylmalate. Reaction R07399. No gene is listed for this step.
2. (R)-2-Methylmalate => 2-Methylmaleate. (R)-2-Methylmalate <=> 2-Methylmaleate + H2O (R03896, EC 4.2.1.35). Catalysed by 3-isopropylmalate/(R)-2-methylmalate dehydratase large subunit: Tgr7_1245; 3-isopropylmalate/(R)-2-methylmalate dehydratase small subunit: Tgr7_1246.
3. 2-Methylmaleate => D-erythro-3-Methylmalate. 2-Methylmaleate + H2O <=> D-erythro-3-Methylmalate (R03898, EC 4.2.1.35). Catalysed by 3-isopropylmalate/(R)-2-methylmalate dehydratase large subunit: Tgr7_1245; 3-isopropylmalate/(R)-2-methylmalate dehydratase small subunit: Tgr7_1246.
4. D-erythro-3-Methylmalate => 2-Oxobutanoate. 2-Oxobutanoate + CO2 + NADH + H+ <=> D-erythro-3-Methylmalate + NAD+ (R00994, EC 1.1.1.85). Catalysed by 3-isopropylmalate dehydrogenase: Tgr7_1247.

Further reactions:
L-Threonine => 2-Oxobutanoate. L-Threonine <=> 2-Oxobutanoate + Ammonia (R00996, EC 4.3.1.19). Catalysed by threonine dehydratase: Tgr7_2774.
L-Leucine <=> 4-Methyl-2-oxopentanoate. L-Leucine + 2-Oxoglutarate <=> 4-Methyl-2-oxopentanoate + L-Glutamate (R01090, EC 2.6.1.42). Catalysed by branched-chain amino acid aminotransferase: Tgr7_0464.

This pathway is Valine, leucine and isoleucine biosynthesis - Thioalkalivibrio sulfidiphilus.
KEGG pathway tgr00290
Class: Metabolism > Amino acid metabolism

Modules complete in this genome:
Valine/isoleucine biosynthesis, pyruvate => valine / 2-oxobutanoate => isoleucine (M00019)
Isoleucine biosynthesis, threonine => 2-oxobutanoate => isoleucine (M00570)
Leucine biosynthesis, 2-oxoisovalerate => 2-oxoisocaproate (M00432)
